A KEGG organism pathway
Organism: Anaerococcus vaginalis (Prokaryotes > Bacteria > other Bacillota > Anaerococcus)
Projected from a reference pathway through KEGG orthologs, so not all of it need apply to this organism.

[Genes]
I6H45_01895: DNA-directed RNA polymerase subunit beta [K03043; EC 2.7.7.6]
rpoC (I6H45_01900): DNA-directed RNA polymerase subunit beta' [K03046; EC 2.7.7.6]
I6H45_01810: DNA-directed RNA polymerase subunit alpha [K03040; EC 2.7.7.6]
I6H45_04940: DNA-directed RNA polymerase subunit omega [K03060; EC 2.7.7.6]

This pathway is RNA polymerase - Anaerococcus vaginalis.
KEGG pathway avg03020
Class: Genetic Information Processing > Transcription
